Arginine and proline metabolism in Helicobacter fennelliae MRY12 0050
Subsystem of AGORA2 Helicobacter fennelliae MRY12 0050, a genome-scale metabolic model of Helicobacter fennelliae MRY12 0050, version 2.01. It holds 17 reactions and 12 genes.
Reactions are grouped by the subsystem they have in other AGORA2 strains.

reaction | equation | compartment | EC | gene rule | PMID
5DOAN: 5-deoxyadenosine nuclosidase | 5-Deoxyadenosine + H2O => 5-deoxyribose + Adenine | cytoplasm | - | - | -
ACOTA: acetylornithine transaminase | N(2)-acetyl-L-ornithine + 2-Oxoglutarate <=> 2-acetamido-5-oxopentanoate + L-glutamate | cytoplasm | 2.6.1.11 | HFN_RS06620 | -
GLU5K: glutamate 5-kinase | ATP + L-glutamate => ADP + L-Glutamate 5-phosphate | cytoplasm | 2.7.2.11 | HFN_RS00750 | -
G5SDr: Glutamate-5-semialdehyde dehydrogenase, reversible | L-Glutamate 5-phosphate + H+ + NADPH <=> L-Glutamate 5-semialdehyde + NADP+ + phosphate | cytoplasm | 1.2.1.41 | HFN_RS00755 | -
ORNTAC: ornithine transacetylase | N(2)-acetyl-L-ornithine + L-glutamate <=> N-acetyl-L-glutamate(2-) + Ornithine | cytoplasm | 2.3.1.35 | HFN_RS06610 | -
ACGK: acetylglutamate kinase | N-acetyl-L-glutamate(2-) + ATP => N-acetyl-L-gamma-glutamyl phosphate(3-) + ADP | cytoplasm | 2.7.2.8 | HFN_RS06615 | -
AMID: amidase | 4-Guanidinobutanamide + H2O => 4-Guanidinobutanoate + Ammonium | cytoplasm | 3.5.1.4 | HFN_RS09330 | -
AMID2: amidase | H2O + 2-Phenylacetamide => Ammonium + phenylacetate | cytoplasm | 3.5.1.4 | HFN_RS09330 | -
AMID4: amidase | Acetamide + H2O => Acetate + Ammonium | cytoplasm | 3.5.1.4 | HFN_RS09330 | -
AMID5: amidase | Acrylamide + H2O => acrylate + Ammonium | cytoplasm | 3.5.1.4 | HFN_RS09330 | -
ARGDC: arginine decarboxylase | L-arginine + H+ => agmatinium(2+) + CO2 | cytoplasm | 4.1.1.19 | HFN_RS07790 | -
AGMD: Agmantine deiminase | agmatinium(2+) + H2O => N-Carbamoylputrescine + Ammonium | cytoplasm | 3.5.3.12 | HFN_RS00070 | -
EHGLAT: L-Erythro-4-Hydroxyglutamate:2-Oxoglutarate Aminotransferase | 2-Oxoglutarate + erythro-4-hydroxy-L-glutamate(1-) => 4-hydroxy-2-oxoglutarate(2-) + L-glutamate | cytoplasm | 2.6.1.1 | HFN_RS00040 or HFN_RS09375 | -
P5CRyr: L-ProlineNADP+ 5-oxidoreductase | NADP+ + L-proline <=> 1-Pyrroline-5-carboxylate + 2 H+ + NADPH | cytoplasm | 1.5.1.2 | HFN_RS01765 | -
PRO1x: L-ProlineNAD+ 5-Oxidoreductase | NAD+ + L-proline => 1-Pyrroline-5-carboxylate + 2 H+ + NADH | cytoplasm | 1.5.1.2, 1.5.99.8 | HFN_RS01765 | -
PROD2: Proline Dehydrogenase | FAD + L-proline => 1-Pyrroline-5-carboxylate + FADH2 + H+ | cytoplasm | 1.5.-.-, 1.5.99.8 | HFN_RS08010 | -
PROD3: Proline dehydrogenase (trans-4-Hydroxy-L-proline) | trans-4-hydroxy-L-proline + FAD <=> L-1-Pyrroline-3-hydroxy-5-carboxylate + FADH2 + H+ | cytoplasm | 1.5.99.8 | HFN_RS08010 | -

Genes: HFN_RS06615, HFN_RS06620, HFN_RS00070, HFN_RS09330, HFN_RS07790, HFN_RS00040, HFN_RS09375, HFN_RS00755, HFN_RS00750, HFN_RS06610, HFN_RS01765, HFN_RS08010